Target: Trmt5
Organism: Rattus norvegicus (translated from human by orthology)
Identifier: A0A0G2JU45

Regulation collected from pathway and interaction resources:
1. A0A0G2JSI8 regulates transcription of Trmt5 [HTRIdb; PMID 20610535]